One subsystem of 2754725.3 (emmamglass/ProbioticsAndWomensHealth), a genome-scale metabolic model of Corynebacterium incognitum: 17 reactions and 9 genes.
The model file names no subsystems; reactions are grouped by the subsystem or pathway that their identifiers have in BiGG, VMH, KEGG or MetaCyc, so a group may be only a fragment of its pathway.
Gene identifiers with a prefix, such as cdo:CDOO_06385, appear to be sequence matches in KEGG and can belong to other species.

1. (2R,3S)-3-isopropylmalate:NAD+ oxidoreductase, EC 1.1.1.85
   3-Isopropylmalate + NAD <-> 2-isopropyl-3-oxosuccinate + NADH + H+  (cytosol)
   Genes: cdo:CDOO_06385

2. Dihydroxy-Acid Dehydratase, EC 4.2.1.9
   2,3-Dihydroxy-3-methylvalerate -> 3MOP + H2O  (cytosol)
   Genes: cdi:DIP1096

3. (R)-2,3-Dihydroxy-3-methylbutanoate:NADP+ oxidoreductase, EC 1.1.1.86
   NADP + 2,3-Dihydroxy-isovalerate <-> NADPH + H+ + 2-Oxo-3-hydroxyisovalerate  (cytosol)
   Genes: ccj:UL81_05250

4. (S)-2-Acetolactate methylmutase, EC 1.1.1.86, 5.4.99.3
   (2S)-2-hydroxy-2-methyl-3-oxobutanoate <-> 2-Oxo-3-hydroxyisovalerate  (cytosol)
   Genes: ccj:UL81_05250

5. (R)-2,3-Dihydroxy-3-methylpentanoate:NADP+ oxidoreductase, EC 1.1.1.86
   NADP + 2,3-Dihydroxy-3-methylvalerate <-> NADPH + H+ + (R)-3-Hydroxy-3-methyl-2-oxopentanoate  (cytosol)
   Genes: ccj:UL81_05250

6. (S)-2-Aceto-2-hydroxybutanoate:NADP+ oxidoreductase (isomerizing), EC 1.1.1.86, 5.4.99.3
   2-Aceto-2-hydroxybutanoate <-> (R)-3-Hydroxy-3-methyl-2-oxopentanoate  (cytosol)
   Genes: ccj:UL81_05250

7. Valine--Pyruvate Aminotransferase, EC 2.6.1.66
   L-Valine + Pyruvate <-> L-Alanine + 3-Methyl-2-oxobutanoate  (cytosol)
   Genes: car:cauri_2342

8. 2-Isopropylmalate Synthase, EC 2.3.3.13, 4.1.3.12
   H2O + Acetyl-CoA + 3-Methyl-2-oxobutanoate -> CoA + H+ + 2-Isopropylmalate  (cytosol)
   Genes: cee:CENDO_01015

9. Isopropylmalate Isomerase, EC 4.2.1.33
   2-Isopropylmalate <-> H2O + 2-Isopropylmaleate  (cytosol)
   Genes: cfk:CFRA_06500 or csx:CSING_06415

10. Isopropylmalate Isomerase, EC 4.2.1.33
   3-Isopropylmalate <-> 2-Isopropylmaleate + H2O  (cytosol)
   Genes: cfk:CFRA_06500 or csx:CSING_06415

11. (R)-2-Methylmalate Hydro-Lyase, EC 4.2.1.35
   D-Citramalate <-> H2O + Citraconate  (cytosol)
   Genes: cfk:CFRA_06500 or csx:CSING_06415

12. 2-methylmaleate hydratase
   Citraconate + H2O <-> D-erythro-3-Methylmalate  (cytosol)
   Genes: cfk:CFRA_06500 or csx:CSING_06415

13. (2R,3S)-3-methylmalate:NAD+ oxidoreductase, EC 1.1.1.85
   D-erythro-3-Methylmalate + NAD -> 2-Oxobutyrate + NADH + CO2  (cytosol)
   Genes: cdo:CDOO_06385

14. Acetolactate Synthase, EC 2.2.1.6
   Pyruvate + H+ + 2-Oxobutyrate <-> CO2 + 2-Aceto-2-hydroxybutanoate  (cytosol)
   Genes: car:cauri_1130 or csx:CSING_06180

15. (S)-2-acetolactate pyruvate-lyase (carboxylating), EC 2.2.1.6, 4.1.3.18
   2 Pyruvate + H+ -> CO2 + (2S)-2-hydroxy-2-methyl-3-oxobutanoate  (cytosol)
   Genes: car:cauri_1130 or csx:CSING_06180

16. (R)-2,3-Dihydroxy-3-methylbutanoate:NADP+ oxidoreductase (isomerizing), EC 1.1.1.86
   (2S)-2-hydroxy-2-methyl-3-oxobutanoate + NADPH + H+ <-> NADP + (2R)-2,3-dihydroxy-3-methylbutanoate  (cytosol)
   Genes: ccj:UL81_05250

17. (R)-2,3-Dihydroxy-3-methylbutanoate hydro-lyase, EC 4.2.1.9
   (2R)-2,3-dihydroxy-3-methylbutanoate -> 3-Methyl-2-oxobutanoate + H2O  (cytosol)
   Genes: cdi:DIP1096

Subsystem: Valine, leucine and isoleucine biosynthesis